Organism: Homo sapiens

Components:
AGPS (Alkyldihydroxyacetonephosphate synthase, peroxisomal, UniProt O00116)
PHYH (Phytanoyl-CoA dioxygenase, peroxisomal, UniProt O14832)
PEX14 (Peroxisomal membrane protein PEX14, UniProt O75381)
PEX5 (Peroxisomal targeting signal 1 receptor, UniProt P50542)
PEX39 (Peroxisomal biogenesis factor 39, UniProt Q5I0X4)
NANOS1 (Nanos homolog 1, UniProt Q8WY41)

hu.MAP: huMAP3_10924.1
Evidence: machine learning method evidence used in automatic assertion (ECO:0008004)

Complex: Predicted complex AGPS-NANOS1-PEX14-PEX39 and others
Complex Portal accession: CPX-17785